MapMan bin: RNA processing > messenger ribonucleoparticle (mRNP) export > TREX-2 mRNP trafficking complex > scaffold component GANP/SAC3
Species: Pisum sativum
Database: MapMan bin assignment (PLAZA 5.0)
Identifier: 16.10.2.1
Parent bin: RNA processing > messenger ribonucleoparticle (mRNP) export > TREX-2 mRNP trafficking complex

Genes assigned to this bin (5):
- Psat1g185440
- Psat3g183560
- Psat3g183640
- Psat4g189000
- Psat6g239040
